RASSF1: predicted functional interactions
Reactome functional interaction network. Organism: Homo sapiens.

RASSF1 has a predicted functional interaction (classifier score) with ERBB2 (0.88), FZR1 (0.89), RASSF2 (0.88), RASSF5 (0.95), SAV1 (0.88), STK3 (0.93), STK4 (0.88).